Organism: Nitrosopumilus ureiphilus. Proteins placed by automatic annotation (unreviewed entries).

Sub-pathway: heme O from protoheme
Step 1 of 1: heme o synthase (EC 2.5.1.141). Genes: cyoE (C5F50_11570, A0A7D5R2N3), ctaB (C5F50_09225, A0A7D5R7K8)
  heme b + (2E,6E)-farnesyl diphosphate + H2O = Fe(II)-heme o + diphosphate [RHEA:28070]

Pathway: heme O biosynthesis (porphyrin-containing compound metabolism) in Nitrosopumilus ureiphilus.
